A KEGG organism pathway
Organism: Ostreococcus tauri (Eukaryotes > Plants > Green algae > Mamiellophyceae)
Derived from the reference map by orthology, which does not show that the pathway is active here.

[Reactions]
L-Tyrosine <=> 3-(4-Hydroxyphenyl)pyruvate. L-Tyrosine + 2-Oxoglutarate <=> 3-(4-Hydroxyphenyl)pyruvate + L-Glutamate (R00734, EC 2.6.1.1, 2.6.1.5, 2.6.1.9). Catalysed by tyrosine aminotransferase: OT_ostta01g04490; histidinol-phosphate aminotransferase: OT_ostta02g01690; aspartate aminotransferase, mitochondrial: OT_ostta05g01300; bifunctional aspartate aminotransferase and glutamate/aspartate-prephenate aminotransferase: OT_ostta16g00710.
3-(4-Hydroxyphenyl)pyruvate => Homogentisate. 3-(4-Hydroxyphenyl)pyruvate + Oxygen <=> Homogentisate + CO2 (R02521, EC 1.13.11.27). Catalysed by 4-hydroxyphenylpyruvate dioxygenase: OT_ostta03g03750.
3,4-Dihydroxyphenylacetate => Homovanillate. S-Adenosyl-L-methionine + 3,4-Dihydroxyphenylacetate <=> S-Adenosyl-L-homocysteine + Homovanillate (R03304, EC 2.1.1.6). Catalysed by catechol O-methyltransferase: OT_ostta09g03480.
3-(4-Hydroxyphenyl)pyruvate <=> 2-Hydroxy-3-(4-hydroxyphenyl)propenoate (R03342, EC 5.3.2.1). Catalysed by phenylpyruvate tautomerase: OT_ostta12g02430.
Dopamine => 3-Methoxytyramine. S-Adenosyl-L-methionine + Dopamine <=> S-Adenosyl-L-homocysteine + 3-Methoxytyramine (R04301, EC 2.1.1.6). Catalysed by catechol O-methyltransferase: OT_ostta09g03480.
3,4-Dihydroxymandelate <=> 3-Methoxy-4-hydroxymandelate. S-Adenosyl-L-methionine + 3,4-Dihydroxymandelate <=> S-Adenosyl-L-homocysteine + 3-Methoxy-4-hydroxymandelate (R04887, EC 2.1.1.6). Catalysed by catechol O-methyltransferase: OT_ostta09g03480.
L-Noradrenaline => L-Normetanephrine. S-Adenosyl-L-methionine + L-Noradrenaline <=> S-Adenosyl-L-homocysteine + L-Normetanephrine (R02534, EC 2.1.1.6). Catalysed by catechol O-methyltransferase: OT_ostta09g03480.
L-Adrenaline => L-Metanephrine. S-Adenosyl-L-methionine + L-Adrenaline <=> S-Adenosyl-L-homocysteine + L-Metanephrine (R02920, EC 2.1.1.6). Catalysed by catechol O-methyltransferase: OT_ostta09g03480.
3,4-Dihydroxyphenylethyleneglycol <=> 3,4-Dihydroxymandelaldehyde. 3,4-Dihydroxyphenylethyleneglycol + NAD+ <=> 3,4-Dihydroxymandelaldehyde + NADH + H+ (R04880, EC 1.1.1.1). Catalysed by S-(hydroxymethyl)glutathione dehydrogenase / alcohol dehydrogenase: OT_ostta15g01350.
3,4-Dihydroxyphenylethyleneglycol => 3-Methoxy-4-hydroxyphenylethyleneglycol. S-Adenosyl-L-methionine + 3,4-Dihydroxyphenylethyleneglycol <=> S-Adenosyl-L-homocysteine + 3-Methoxy-4-hydroxyphenylethyleneglycol (R04881, EC 2.1.1.6). Catalysed by catechol O-methyltransferase: OT_ostta09g03480.

This pathway is Tyrosine metabolism - Ostreococcus tauri.
KEGG pathway ota00350
Class: Metabolism > Amino acid metabolism
